Organism: Trochodendron aralioides
Source: MapMan bin assignment (PLAZA 5.0)

3'-hydroxylase (2):
TAR622G0004 TAR629G0924

Flavanone 3-hydroxylase (2):
TAR376G0796, TAR628G0707

MapMan bin: Secondary metabolism > phenolics > flavonoid biosynthesis > dihydroflavonols
Identifier: 9.2.2.5
Parent bin: Secondary metabolism > phenolics > flavonoid biosynthesis
Child terms with annotated genes: Secondary metabolism > phenolics > flavonoid biosynthesis > dihydroflavonols > flavonoid 3'-hydroxylase (2); Secondary metabolism > phenolics > flavonoid biosynthesis > dihydroflavonols > flavanone 3-hydroxylase (2)
